Organism: Populus trichocarpa
Source: MapMan bin assignment (PLAZA 5.0)

Genes assigned to this bin (2):
- LOC7494677 (NADH dehydrogenase [ubiquinone] 1 beta subcomplex subunit 2)
- LOC7474584 (NADH dehydrogenase [ubiquinone] 1 beta subcomplex subunit 2)

MapMan bin: Cellular respiration > oxidative phosphorylation > NADH dehydrogenase complex > non-core modules > beta subcomplex > component NDUFB2
Identifier: 2.4.1.4.2.2
Parent bin: Cellular respiration > oxidative phosphorylation > NADH dehydrogenase complex > non-core modules > beta subcomplex
